Organism: Solanum tuberosum
Source: MapMan bin assignment (PLAZA 5.0)

Circadian clock system (32):
- LOC102587775 (protein ELF4-LIKE 3)
- PGSC0003DMG400016363
- LOC102586089 (transcription factor TCP20)
- PGSC0003DMG400011048
- LOC102592172 (protein TIME FOR COFFEE)
- LOC102598578 (WD repeat-containing protein LWD1)
- LOC102577611 (ELF4-like protein)
- PGSC0003DMG402028564
- LOC107060485 (protein EARLY FLOWERING 4-like)
- LOC102584493 (transcription factor TCP20-like)
- PGSC0003DMG400019518
- LOC102589345 (protein EARLY FLOWERING 4-like)
- LOC102601288 (protein EARLY FLOWERING 3-like)
- LOC102583130 (protein REVEILLE 6)
- PGSC0003DMG401028564
- LOC102589008 (two-component response regulator-like APRR5)
- LOC102584555 (protein XAP5 CIRCADIAN TIMEKEEPER)
- LOC102581245 (protein EARLY FLOWERING 3-like)
- LOC102603187 (two-component response regulator-like APRR5)
- LOC107059158 (protein ELF4-LIKE 3-like)
- PGSC0003DMG400028896
- LOC102603103 (protein EARLY FLOWERING 4-like)
- PGSC0003DMG400001221
- PGSC0003DMG400004837
- LOC102597046 (protein EARLY FLOWERING 3)
- LOC102584183 (UPF0235 protein At5g63440)
- LOC102582324 (two-component response regulator-like APRR1)
- LOC102587531 (uncharacterized LOC102587531)
- LOC102591467 (uncharacterized LOC102591467)
- LOC102583974 (uncharacterized LOC102583974)
- LOC102588078 (transcription factor LUX)
- LOC102600588 (transcription factor PCL1-like)

TOR (Target Of Rapamycin) signalling (7):
PGSC0003DMG400031138, LOC102591740, LOC102595020, LOC102586700, LOC102604383, PGSC0003DMG400026492, LOC102588352

UPR (Unfolded Protein Response) signalling (24):
LOC102579732 LOC102584190 LOC102586953 LOC102587682 LOC102588001 LOC102588102 LOC102590070 LOC102600935 LOC102602677 LOC102603495 LOC102604667 LOC102604683 LOC107057884 LOC107057885 LOC107058216 LOC107061206 LOC107062484 PGSC0003DMG400005864 PGSC0003DMG400010202 PGSC0003DMG400010205 PGSC0003DMG400017594 PGSC0003DMG400039642 PGSC0003DMG402004382 PGSC0003DMG402016926

RAM of Ace2 and Morphogenesis) signalling (11):
- LOC102578630 (serine/threonine-protein kinase tricorner)
- LOC102584591 (MOB kinase activator-like 1A)
- LOC102591972 (MOB kinase activator-like 1A)
- LOC102592104 (putative MO25-like protein At5g47540)
- LOC102593266 (serine/threonine-protein kinase 38-like)
- LOC102594580 (putative MO25-like protein At5g47540)
- LOC102594979 (putative MO25-like protein At5g47540)
- LOC102596457 (serine/threonine-protein kinase tricorner-like)
- LOC102603123 (MOB kinase activator-like 1A)
- LOC102605802 (calcium-binding protein 39)
- PGSC0003DMG400015413

PpGpp (hyperphosphorylated guanylate) signalling (3):
- LOC102594006 (probable GTP diphosphokinase CRSH, chloroplastic)
- LOC102595956 (probable GTP diphosphokinase RSH2, chloroplastic)
- LOC102606017 (putative GTP diphosphokinase RSH1, chloroplastic)

Programmed Cell Death (PCD) system (35):
- LOC102580817 (xylem cysteine proteinase 1)
- LOC102581153 (uncharacterized LOC102581153)
- LOC102582386 (metacaspase-4-like)
- LOC102586252 (metacaspase-1-like)
- LOC102587695 (MACPF domain-containing protein CAD1-like)
- LOC102588070 (MACPF domain-containing protein CAD1)
- LOC102588379 (protein CPR-5)
- LOC102590125 (metacaspase-1)
- LOC102592706 (DNA-binding protein DDB_G0278111)
- LOC102593239 (uncharacterized LOC102593239)
- LOC102593263 (protein LOL1)
- LOC102595692 (metacaspase-1-like)
- LOC102596720 (vacuolar-processing enzyme-like)
- LOC102599591 (serine/threonine-protein kinase D6PK-like)
- LOC102600009 (cyclin-dependent protein kinase inhibitor SMR1)
- LOC102602646 (metacaspase-9)
- LOC102602691 (MACPF domain-containing protein NSL1)
- LOC102603914 (xylem cysteine proteinase 1-like)
- LOC102604227 (serine/threonine-protein kinase D6PK)
- LOC102604724 (uncharacterized LOC102604724)
- LOC102605981 (metacaspase-3-like)
- LOC102606262 (uncharacterized LOC102606262)
- LSD1 (protein LSD1)
- PGSC0003DMG400002205
- PGSC0003DMG400002206
- PGSC0003DMG400004739
- PGSC0003DMG400008405
- PGSC0003DMG400012553
- PGSC0003DMG400013824
- PGSC0003DMG400013831
- PGSC0003DMG400026250
- PGSC0003DMG400027330
- PGSC0003DMG400027781
- PGSC0003DMG400039318
- VPE2 (vacoular processing enzyme 2)

SnRK1-kinase regulatory system (29):
LOC102593769, PKIN1, LOC102593752, LOC102585953, LOC102588703, PGSC0003DMG400005545, PGSC0003DMG400014170, PGSC0003DMG402010657, LOC102588165, PGSC0003DMG400006700, LOC102588777, LOC102600983, LOC102583567, LOC102596474, LOC102595708, LOC102605494, LOC102587874, LOC102592989, PGSC0003DMG400021821, LOC102601330, LOC102584848, LOC102578669, LOC102585748, LOC102579035, LOC102582298,
PGSC0003DMG400004655, LOC102605468, LOC102586001, LOC102602108

Rop-GTPase regulatory system (63):
- LOC102578171 (uncharacterized LOC102578171)
- LOC102578267 (rac-like GTP-binding protein ARAC7)
- LOC102578687 (receptor-like cytosolic serine/threonine-protein kinase RBK2)
- LOC102580734 (rac-like GTP-binding protein RAC13)
- LOC102582913 (receptor-like serine/threonine-protein kinase NCRK)
- LOC102583027 (interactor of constitutive active ROPs 2, chloroplastic)
- LOC102583753 (CRIB domain-containing protein RIC6)
- LOC102583966 (uncharacterized LOC102583966)
- LOC102584039 (rac-like GTP-binding protein RHO1)
- LOC102584199 (rop guanine nucleotide exchange factor 12-like)
- LOC102585210 (uncharacterized LOC102585210)
- LOC102585476 (rho GDP-dissociation inhibitor 1-like)
- LOC102585889 (rac-like GTP-binding protein ARAC1)
- LOC102586485 (CRIB domain-containing protein RIC10-like)
- LOC102586885 (rop guanine nucleotide exchange factor 1-like)
- LOC102588549 (rac-like GTP-binding protein 3)
- LOC102588896 (uncharacterized LOC102588896)
- LOC102589301 (interactor of constitutive active ROPs 2, chloroplastic-like)
- LOC102590614 (rop guanine nucleotide exchange factor 12-like)
- LOC102591372 (uncharacterized LOC102591372)
- LOC102592782 (rho GDP-dissociation inhibitor 1-like)
- LOC102592787 (receptor-like cytosolic serine/threonine-protein kinase RBK1)
- LOC102593160 (rac-like GTP-binding protein 5)
- LOC102593456 (probable receptor-like serine/threonine-protein kinase At5g57670)
- LOC102594227 (rop guanine nucleotide exchange factor 7-like)
- LOC102594321 (rho GTPase-activating protein 2-like)
- LOC102594434 (uncharacterized LOC102594434)
- LOC102594609 (rop guanine nucleotide exchange factor 3)
- LOC102595054 (uncharacterized LOC102595054)
- LOC102596240 (rho GDP-dissociation inhibitor 1-like)
- LOC102596759 (rop guanine nucleotide exchange factor 7-like)
- LOC102597002 (rac-like GTP-binding protein ARAC7)
- LOC102597681 (rho GTPase-activating protein 3)
- LOC102597755 (CRIB domain-containing protein RIC4-like)
- LOC102598995 (rac-like GTP-binding protein 5)
- LOC102599108 (rac-like GTP-binding protein RHO1)
- LOC102599136 (CRIB domain-containing protein RIC4-like)
- LOC102599399 (rho guanine nucleotide exchange factor 8-like)
- LOC102599543 (rho GTPase-activating protein 5-like)
- LOC102599896 (rop guanine nucleotide exchange factor 1)
- LOC102600720 (rop guanine nucleotide exchange factor 5-like)
- LOC102600795 (interactor of constitutive active ROPs 3-like)
- LOC102600997 (rho GTPase-activating protein 5)
- LOC102601171 (receptor-like cytosolic serine/threonine-protein kinase RBK1)
- LOC102602322 (rop guanine nucleotide exchange factor 14-like)
- LOC102602730 (rho GDP-dissociation inhibitor 1-like)
- LOC102603962 (interactor of constitutive active ROPs 4-like)
- LOC102604262 (probable receptor-like serine/threonine-protein kinase At5g57670)
- LOC102604638 (rho GTPase-activating protein 2-like)
- LOC107059848 (CRIB domain-containing protein RIC11-like)
- PGSC0003DMG400010301
- PGSC0003DMG400011255
- PGSC0003DMG400013939
- PGSC0003DMG400015634
- PGSC0003DMG400027647
- PGSC0003DMG400030789
- PGSC0003DMG400032103
- PGSC0003DMG400046768
- PGSC0003DMG401011945
- PGSC0003DMG401014716
- PGSC0003DMG401024590
- PGSC0003DMG402004586
- PGSC0003DMG402027132

Phosphatidylinositol and inositol phosphate system (69):
PGSC0003DMG400015950, LOC102594242, PGSC0003DMG402027320, PGSC0003DMG400009147, LOC102601366, LOC102600523, LOC102594999, LOC102581182, LOC102604410, PGSC0003DMG400018382, PGSC0003DMG400030360, PGSC0003DMG400016891, LOC102587174, PGSC0003DMG401011539, LOC102595995, LOC102595799, LOC102579931, LOC102599943, LOC102592939, LOC102578988, LOC102597555, LOC102605570, LOC102605976, LOC102580509, LOC102580462,
LOC102598593, LOC102585707, PGSC0003DMG400023658, LOC102598229, LOC102585270, LOC102587898, LOC102577590, PGSC0003DMG400006621, LOC102591516, IPKA, LOC102599548, PGSC0003DMG400020375, LOC102599880, LOC102598120, PGSC0003DMG400024219, LOC102581038, LOC102598871, LOC102580330, PGSC0003DMG401014852, LOC102584820, LOC102593136, LOC102582978, PGSC0003DMG400006622, LOC102601710, LOC102579235,
PGSC0003DMG400008369, LOC102601018, LOC102602249, LOC107060680, PGSC0003DMG400014467, LOC102593300, LOC102598817, LOC102588383, PGSC0003DMG400026956, PGSC0003DMG400027358, PLC1, PGSC0003DMG400022789, LOC102583460, LOC102603424, LOC102585120, LOC102578741, PGSC0003DMG401003899, LOC102585168, LOC102584612

Pyrophosphate homeostasis (11):
LOC102579479 LOC102581709 LOC102583477 LOC102585875 LOC102587659 LOC102588545 LOC102600043 LOC102600433 LOC102603631 LOC102604491 PPA1

Calcium-dependent signalling (129):
PGSC0003DMG400017886 LOC102595652 LOC102603618 LOC102598816 LOC102601836 LOC102584392 LOC102595025 LOC102594210 LOC102577666 PGSC0003DMG400017965 LOC102603406 LOC102598999 LOC102581338 LOC102599144 LOC102580991 LOC102602145 PGSC0003DMG400035905 LOC102579507 LOC102603669 LOC102594147 LOC102598509 LOC102596749 LOC102580534 LOC102585648 LOC102604164
LOC102582953 PGSC0003DMG400039532 LOC102593681 LOC102592778 LOC102602298 PGSC0003DMG400027384 LOC102593315 PGSC0003DMG400045603 PGSC0003DMG400004554 LOC102598235 PGSC0003DMG400007456 PGSC0003DMG400005841 PGSC0003DMG400027877 PGSC0003DMG400000994 LOC102604679 LOC102594874 PGSC0003DMG400005840 LOC102592681 LOC102594907 LOC102597296 LOC102605316 LOC102594472 LOC102594770 PCM8 PGSC0003DMG400006083
PGSC0003DMG400016820 LOC102600322 LOC102596327 PGSC0003DMG400033685 LOC102585161 LOC102601867 LOC102592805 PGSC0003DMG400031286 LOC102585664 PGSC0003DMG400025435 LOC102588983 LOC102582450 LOC102580468 LOC102583396 PGSC0003DMG400002994 LOC102579183 LOC102582923 PGSC0003DMG400026743 LOC102599729 LOC102593942 LOC102590009 LOC102587258 LOC102604629 LOC102598672 LOC102578501
PGSC0003DMG400013679 LOC102592936 LOC102599676 LOC102582093 LOC102587198 LOC102604258 PGSC0003DMG400001977 LOC102595230 CDPK2 LOC102594927 LOC102599351 LOC102599353 LOC102595420 LOC102595606 PGSC0003DMG400047233 LOC102591452 LOC102597938 LOC102589594 LOC102577856 LOC102598473 LOC102597429 LOC102590362 LOC102587458 LOC102587410 LOC102596522
LOC102602736 LOC102604911 LOC102584226 LOC102593683 LOC102593067 LOC107059253 PGSC0003DMG400029077 LOC102584290 LOC102598810 LOC102594274 LOC107058370 LOC102597321 PGSC0003DMG400008692 LOC102602946 LOC102606439 LOC102598823 LOC102591863 LOC102595530 LOC102599328 LOC102601367 LOC102600074 PGSC0003DMG400040538 PGSC0003DMG400001638 PGSC0003DMG401028133 LOC102605225
LOC102595378 LOC102594754 LOC102586735 LOC102593516

PEB protein-dependent signalling (9):
LOC102579229, LOC102580467, LOC102581689, LOC102585036, LOC102605989, LOC102606326, PGSC0003DMG400007111, PGSC0003DMG400011709, StSP6A

G-protein-dependent signalling (13):
LOC102577539, LOC102581265, LOC102582467, LOC102583852, LOC102584954, LOC102593153, LOC102593269, LOC102597075, LOC102600326, LOC102601078, PGSC0003DMG401000722, PGSC0003DMG401010743, PGSC0003DMG401012996

MapMan bin: Multi-process regulation
Identifier: 27
Child terms with annotated genes: Multi-process regulation > circadian clock system (32); Multi-process regulation > TOR (Target Of Rapamycin) signalling (7); Multi-process regulation > UPR (Unfolded Protein Response) signalling (24); Multi-process regulation > RAM (Regulation of Ace2 and Morphogenesis) signalling (11); Multi-process regulation > ppGpp (hyperphosphorylated guanylate) signalling (3); Multi-process regulation > Programmed Cell Death (PCD) system (35); Multi-process regulation > SnRK1-kinase regulatory system (29); Multi-process regulation > Rop-GTPase regulatory system (63); Multi-process regulation > phosphatidylinositol and inositol phosphate system (69); Multi-process regulation > pyrophosphate homeostasis (11); Multi-process regulation > calcium-dependent signalling (129); Multi-process regulation > PEB protein-dependent signalling (9); Multi-process regulation > G-protein-dependent signalling (13)
